Riboflavin metabolism in unclassified Lachnospiraceae (metagenomic species pangenome msp_1819)
Subsystem of Gut microbiome atlas model msp_1819, a genome-scale metabolic model of unclassified Lachnospiraceae (metagenomic species pangenome msp_1819). It holds 10 reactions.
The model file names no subsystems; reactions are grouped by the subsystem or pathway that their identifiers have in BiGG, VMH, KEGG or MetaCyc, so a group may be only a fragment of its pathway.

1. GTP 7,8-8,9-dihydrolase (pyrophosphate-forming), EC 3.5.4.25
   3 H2O + GTP -> PPi + Formate + H+ + 2,5-Diamino-6-(5'-phosphoribosylamino)-4-pyrimidineone  (cytosol)

2. 2,5-Diamino-6-hydroxy-4-(5-phosphoribosylamino)-pyrimidine, EC 3.5.4.26
   H2O + H+ + 2,5-Diamino-6-(5'-phosphoribosylamino)-4-pyrimidineone -> NH3 + 5-Amino-6--5-phosphoribosylaminouracil  (cytosol)

3. 5-amino-6-(5-phosphoribitylamino)uracil:NADP+ 1'-oxidoreductase, EC 1.1.1.193
   NADPH + H+ + 5-Amino-6--5-phosphoribosylaminouracil -> NADP + 5-Amino-6--5-phosphoribitylaminouracil  (cytosol)

4. pyrimidine phosphatase, EC 3.1.3.-
   H2O + 5-Amino-6--5-phosphoribitylaminouracil -> Phosphate + H+ + 4--1-D-Ribitylamino-5-aminouracil  (cytosol)

5. 6,7-Dimethyl-8-(1-D-ribityl)lumazine:6,7-dimethyl-8-(1-D-ribityl), EC 2.5.1.9
   4--1-D-Ribitylamino-5-aminouracil + 3-4-dihydroxy-2-butanone4-phosphate <-> 2 H2O + Phosphate + H+ + 6-7-Dimethyl-8--1-D-ribityllumazine  (cytosol)

6. 6,7-Dimethyl-8-(1-D-ribityl)lumazine:6,7-dimethyl-8-(1-D-ribityl), EC 2.5.1.9
   2 6-7-Dimethyl-8--1-D-ribityllumazine -> Riboflavin + 4--1-D-Ribitylamino-5-aminouracil  (cytosol)

7. ATP:riboflavin 5'-phosphotransferase, EC 2.7.1.26
   ATP + Riboflavin -> ADP + FMN  (cytosol)

8. ATP:FMN adenylyltransferase, EC 2.7.7.2
   ATP + FMN -> PPi + FAD  (cytosol)

9. Riboflavin-5-phosphate phosphohydrolase (acid optimum), EC 3.1.3.2
   H2O + FMN -> Phosphate + H+ + Riboflavin  (cytosol)

10. 3,4-Dihydroxy-2-butanone 4-phosphate synthase, EC 4.1.99.12
   D-Ribulose5-phosphate -> Formate + H+ + 3-4-dihydroxy-2-butanone4-phosphate  (cytosol)